Glycolysis in Anaerococcus prevotii DSM 20548

Class: Carbohydrate degradation. Proteins placed by automatic annotation (unreviewed entries).

Sub-pathway: D-glyceraldehyde 3-phosphate and glycerone phosphate from D-glucose
Step 2 of 4: glucose-6-phosphate isomerase (EC 5.3.1.9). Genes: pgi (Apre_1658, C7RER6)
  alpha-D-glucose 6-phosphate = beta-D-fructose 6-phosphate [RHEA:11816]
Step 3 of 4: diphosphate--fructose-6-phosphate 1-phosphotransferase (EC 2.7.1.90). Genes: pfp (Apre_1588, C7REJ6)
  beta-D-fructose 6-phosphate + diphosphate = beta-D-fructose 1,6-bisphosphate + phosphate + H(+) [RHEA:13613]
Step 3 of 4: 6-phosphofructokinase (EC 2.7.1.11). Genes: pfkA (Apre_0676, C7RGV4)
  beta-D-fructose 6-phosphate + ATP = beta-D-fructose 1,6-bisphosphate + ADP + H(+) [RHEA:16109]

Sub-pathway: D-glyceraldehyde 3-phosphate from glycerone phosphate
Step 1 of 1: triose-phosphate isomerase (EC 5.3.1.1). Genes: tpiA (Apre_0767, C7RH34)
  D-glyceraldehyde 3-phosphate = dihydroxyacetone phosphate [RHEA:18585]

Sub-pathway: pyruvate from D-glyceraldehyde 3-phosphate
Step 2 of 5: phosphoglycerate kinase (EC 2.7.2.3). Genes: pgk (Apre_0766, C7RH33)
  (2R)-3-phosphoglycerate + ATP = (2R)-3-phospho-glyceroyl phosphate + ADP [RHEA:14801]
Step 3 of 5: phosphoglycerate mutase (2,3-diphosphoglycerate-dependent) (EC 5.4.2.11); phosphoglycerate mutase (2,3-diphosphoglycerate-independent) (EC 5.4.2.12). Genes: gpmA (Apre_0179, C7RFH0)
  (2R)-2-phosphoglycerate = (2R)-3-phosphoglycerate [RHEA:15901]
Step 4 of 5: phosphopyruvate hydratase (EC 4.2.1.11). Genes: eno (Apre_0768, C7RH35)
  (2R)-2-phosphoglycerate = phosphoenolpyruvate + H2O [RHEA:10164]
Step 5 of 5: pyruvate kinase (EC 2.7.1.40). Genes: Apre_0677 (C7RGV5)
  pyruvate + ATP = phosphoenolpyruvate + ADP + H(+) [RHEA:18157]
